Glycerophospholipid metabolism in Terriglobus saanensis SP1PR4

Class: Membrane lipid metabolism. Proteins placed by automatic annotation (unreviewed entries).

Member: glycerol-3-phosphate dehydrogenase [NAD(P)(+)] (EC 1.1.1.94); glycerol-3-phosphate dehydrogenase (NAD(+)) (EC 1.1.1.8). Genes: gpsA (AciPR4_3138, E8V6U4)
  sn-glycerol 3-phosphate + NAD(+) = dihydroxyacetone phosphate + NADH + H(+) [RHEA:11092]
  sn-glycerol 3-phosphate + NADP(+) = dihydroxyacetone phosphate + NADPH + H(+) [RHEA:11096]
